Organism: Croceimicrobium hydrocarbonivorans. Proteins placed by automatic annotation (unreviewed entries).

Sub-pathway: thiamine diphosphate from thiamine phosphate
Step 1 of 1: thiamine-phosphate kinase (EC 2.7.4.16). Genes: thiL (H4K34_10065, A0A7H0VAH8)
  thiamine phosphate + ATP = thiamine diphosphate + ADP [RHEA:15913]

Pathway: thiamine diphosphate biosynthesis (cofactor biosynthesis) in Croceimicrobium hydrocarbonivorans.
